# Tyrosine metabolism - Brevibacillus brevis
KEGG pathway bbe00350
Organism: Brevibacillus brevis (Prokaryotes > Bacteria > Bacilli > Brevibacillus)
Genes are placed on KEGG's reference pathway by orthology. The organism may not use every step.
Class: Metabolism > Amino acid metabolism

[Tyrosine degradation, tyrosine => homogentisate (module M00044, partly present)]
(1) L-Tyrosine => 3-(4-Hydroxyphenyl)pyruvate. L-Tyrosine + 2-Oxoglutarate <=> 3-(4-Hydroxyphenyl)pyruvate + L-Glutamate (R00734, EC 2.6.1.9). Catalysed by histidinol-phosphate aminotransferase: hisC (BBR47_24790). Alternatively: L-Tyrosine + H2O + Oxygen <=> 3-(4-Hydroxyphenyl)pyruvate + Ammonia + Hydrogen peroxide (R00729, EC 1.4.3.2). Catalysed by L-amino-acid oxidase: BBR47_39680.
(2) 3-(4-Hydroxyphenyl)pyruvate => Homogentisate. 3-(4-Hydroxyphenyl)pyruvate + Oxygen <=> Homogentisate + CO2 (R02521, EC 1.13.11.27). Catalysed by 4-hydroxyphenylpyruvate dioxygenase: BBR47_43440.
(3) Homogentisate => 4-Maleylacetoacetate. Homogentisate + Oxygen <=> 4-Maleylacetoacetate (R02519, EC 1.13.11.5). Catalysed by homogentisate 1,2-dioxygenase: BBR47_40860.
(4) 4-Maleylacetoacetate => 4-Fumarylacetoacetate. Reaction R03181. No gene is listed for this step.
(5) 4-Fumarylacetoacetate => Acetoacetate + Fumarate. Acetoacetate + Fumarate <=> 4-Fumarylacetoacetate + H2O (R01364, EC 3.7.1.2). Catalysed by fumarylacetoacetate (FAA) hydrolase: BBR47_40870.

[Further reactions]
3-Fumarylpyruvate => Pyruvate + Fumarate. 3-Fumarylpyruvate + H2O <=> Fumarate + Pyruvate (R01085, EC 3.7.1.20). Catalysed by fumarylpyruvate hydrolase: BBR47_25780.
4-Hydroxyphenylacetate => 3,4-Dihydroxyphenylacetate. 4-Hydroxyphenylacetate + Oxygen + NADH + H+ <=> 3,4-Dihydroxyphenylacetate + NAD+ + H2O (R02698, EC 1.14.14.9). Catalysed by anthranilate 3-monooxygenase (FAD) / 4-hydroxyphenylacetate 3-monooxygenase: BBR47_29710.
Succinate semialdehyde => Succinate. Succinate semialdehyde + NAD+ + H2O <=> Succinate + NADH + H+ (R00713, EC 1.2.1.16). Catalysed by succinate-semialdehyde dehydrogenase / glutarate-semialdehyde dehydrogenase: gabD (BBR47_49840).
Succinate semialdehyde => Succinate. Succinate semialdehyde + NADP+ + H2O <=> Succinate + NADPH + H+ (R00714, EC 1.2.1.16, 1.2.1.79). Catalysed by succinate-semialdehyde dehydrogenase / glutarate-semialdehyde dehydrogenase: gabD.
3-Hydroxyphenylacetate => 3,4-Dihydroxyphenylacetate. 3-Hydroxyphenylacetate + Oxygen + NADH + H+ <=> 3,4-Dihydroxyphenylacetate + NAD+ + H2O (R03299, EC 1.14.14.9). Catalysed by anthranilate 3-monooxygenase (FAD) / 4-hydroxyphenylacetate 3-monooxygenase: BBR47_29710.
3,4-Dihydroxyphenylethyleneglycol <=> 3,4-Dihydroxymandelaldehyde. 3,4-Dihydroxyphenylethyleneglycol + NAD+ <=> 3,4-Dihydroxymandelaldehyde + NADH + H+ (R04880, EC 1.1.1.1). Catalysed by S-(hydroxymethyl)glutathione dehydrogenase / alcohol dehydrogenase: adhB (BBR47_08010); alcohol dehydrogenase, propanol-preferring: BBR47_46510.
